Organism: Dyella choica. Proteins placed by automatic annotation (unreviewed entries).

Member: cytochrome-c oxidase (EC 7.1.1.9). Genes: ctaD (EKH80_15380, A0A432M3V0)
  4 Fe(II)-[cytochrome c] + O2 + 8 H(+)(in) = 4 Fe(III)-[cytochrome c] + 2 H2O + 4 H(+)(out) [RHEA:11436]

Pathway: oxidative phosphorylation (energy metabolism) in Dyella choica.
